Methylamine degradation in Micromonospora carbonacea

Class: One-carbon metabolism. Proteins placed by automatic annotation (unreviewed entries).

Other members. Genes: GA0070563_103111 (A0A1C4W431)
